Organism: Fluviispira sanaruensis. Proteins placed by automatic annotation (unreviewed entries).

Member: ethanolamine ammonia-lyase (EC 4.3.1.7). Genes: eutC (JCM31447_21650, A0A4P2VLY3), eutB (JCM31447_21640, A0A4V0P2M2)
  ethanolamine = acetaldehyde + NH4(+) [RHEA:15313]

Pathway: ethanolamine degradation (amine and polyamine degradation) in Fluviispira sanaruensis.
